7-cyano-7-deazaguanine biosynthesis in Pseudomonas syringae

Class: Purine metabolism. Proteins placed by automatic annotation (unreviewed entries).

Member: 7-carboxy-7-deazaguanine synthase (EC 4.3.99.3). Genes: queE (IV01_20865, A0A085VBW3)
  6-carboxy-5,6,7,8-tetrahydropterin + H(+) = 7-carboxy-7-carbaguanine + NH4(+) [RHEA:27974]
Member: 7-cyano-7-deazaguanine synthase (EC 6.3.4.20). Genes: queC (IV01_20860, A0A085VBW2)
  7-carboxy-7-carbaguanine + NH4(+) + 2 ATP = 7-cyano-7-carbaguanine + 2 AMP + 2 diphosphate + 2 H(+) [RHEA:27982]
